# Pyrimidine metabolism - Paeniglutamicibacter sp. Y32M11
KEGG pathway paey00240
Organism: Paeniglutamicibacter sp. Y32M11 (Prokaryotes > Bacteria > Actinomycetota > Paeniglutamicibacter)
The steps and any description are KEGG's general ones. This genome's genes are matched to them by orthology.
Class: Metabolism > Nucleotide metabolism

## Pyrimidine deoxyribonucleotide biosynthesis, UDP => dTTP (module M00938, complete in this genome)
Step 1: UDP => dUDP. dUDP + Thioredoxin disulfide + H2O <=> Thioredoxin + UDP (R02018, EC 1.17.4.1). Catalysed by ribonucleoside-diphosphate reductase alpha chain: nrdE (KUF55_08005); ribonucleoside-diphosphate reductase beta chain: nrdF (KUF55_08010).
Step 2: dUDP <=> dUTP. ATP + dUDP <=> ADP + dUTP (R02331, EC 2.7.4.6). Catalysed by nucleoside-diphosphate kinase: ndk (KUF55_07900).
Step 3: dUTP => dUMP. dUTP + H2O <=> dUMP + Diphosphate (R02100, EC 3.6.1.23). Catalysed by dUTP diphosphatase: dut (KUF55_06855).
Step 4: dUMP => dTMP. dUMP + 5,10-Methylenetetrahydrofolate <=> Dihydrofolate + dTMP (R02101, EC 2.1.1.45). Catalysed by thymidylate synthase: KUF55_12530.
Step 5: dTMP => dTDP. ATP + dTMP <=> ADP + dTDP (R02094, EC 2.7.4.9). Catalysed by dTMP kinase: KUF55_01425, tmk (KUF55_02125).
Step 6: dTDP <=> dTTP. ATP + dTDP <=> ADP + dTTP (R02093, EC 2.7.4.6). Catalysed by nucleoside-diphosphate kinase: ndk.

## Pyrimidine ribonucleotide biosynthesis, UMP => UDP/UTP,CDP/CTP (module M00052, complete in this genome)
Step 1: UMP <=> UDP. ATP + UMP <=> ADP + UDP (R00158, EC 2.7.4.22). Catalysed by uridylate kinase: pyrH (KUF55_04710).
Step 2: UDP <=> UTP. ATP + UDP <=> ADP + UTP (R00156, EC 2.7.4.6). Catalysed by nucleoside-diphosphate kinase: ndk.
Step 3: UTP => CTP. ATP + UTP + Ammonia <=> ADP + Orthophosphate + CTP (R00571, EC 6.3.4.2). Catalysed by CTP synthase: KUF55_05990. Alternatively: ATP + UTP + L-Glutamine + H2O <=> ADP + Orthophosphate + CTP + L-Glutamate (R00573, EC 6.3.4.2). Catalysed by CTP synthase: KUF55_05990.
Step 4: CTP <=> CDP. ATP + CDP <=> ADP + CTP (R00570, EC 2.7.4.6). Catalysed by nucleoside-diphosphate kinase: ndk.

## Deoxyribonucleotide biosynthesis, ADP/GDP/CDP/UDP => dATP/dGTP/dCTP/dUTP (module M00053, complete in this genome)
Step 1: ADP => dADP. dADP + Thioredoxin disulfide + H2O <=> Thioredoxin + ADP (R02017, EC 1.17.4.1). Catalysed by ribonucleoside-diphosphate reductase alpha chain: nrdE; ribonucleoside-diphosphate reductase beta chain: nrdF.
Step 2: dADP => dATP. ATP + dADP <=> ADP + dATP (R01137, EC 2.7.4.6). Catalysed by nucleoside-diphosphate kinase: ndk.
Step 3: New starting compound: GDP => dGDP. dGDP + Thioredoxin disulfide + H2O <=> GDP + Thioredoxin (R02019, EC 1.17.4.1). Catalysed by ribonucleoside-diphosphate reductase alpha chain: nrdE; ribonucleoside-diphosphate reductase beta chain: nrdF.
Step 4: dGDP => dGTP. ATP + dGDP <=> ADP + dGTP (R01857, EC 2.7.4.6). Catalysed by nucleoside-diphosphate kinase: ndk.
Step 5: New starting compound: CDP => dCDP. dCDP + Thioredoxin disulfide + H2O <=> Thioredoxin + CDP (R02024, EC 1.17.4.1). Catalysed by ribonucleoside-diphosphate reductase alpha chain: nrdE; ribonucleoside-diphosphate reductase beta chain: nrdF.
Step 6: dCDP <=> dCTP. ATP + dCDP <=> ADP + dCTP (R02326, EC 2.7.4.6). Catalysed by nucleoside-diphosphate kinase: ndk.
Step 7: New starting compound: UDP => dUDP. Reaction R02018 (nrdE, nrdF), as in step 1 of module M00938.
Step 8: dUDP <=> dUTP. Reaction R02331 (ndk), as in step 2 of module M00938.

## De novo pyrimidine biosynthesis, glutamine (+ PRPP) => UMP (module M00051, partly present)
Step 1: L-Glutamine => Carbamoyl phosphate. 2 ATP + L-Glutamine + HCO3- + H2O <=> 2 ADP + Orthophosphate + L-Glutamate + Carbamoyl phosphate (R00575, EC 6.3.5.5). Catalysed by carbamoyl-phosphate synthase large subunit: carB (KUF55_08465); carbamoyl-phosphate synthase small subunit: carA (KUF55_08460).
Step 2: Carbamoyl phosphate => N-Carbamoyl-L-aspartate. Carbamoyl phosphate + L-Aspartate <=> Orthophosphate + N-Carbamoyl-L-aspartate (R01397, EC 2.1.3.2). Catalysed by aspartate carbamoyltransferase catalytic subunit: KUF55_08445.
Step 3: N-Carbamoyl-L-aspartate <=> (S)-Dihydroorotate. (S)-Dihydroorotate + H2O <=> N-Carbamoyl-L-aspartate (R01993, EC 3.5.2.3). Catalysed by dihydroorotase: KUF55_08450.
Step 4: (S)-Dihydroorotate <=> Orotate. (S)-Dihydroorotate + Quinone <=> Orotate + Hydroquinone (R01868, EC 1.3.5.2). Catalysed by dihydroorotate dehydrogenase: KUF55_08665.
Step 5: Orotate + 5-Phospho-alpha-D-ribose 1-diphosphate <=> Orotidine 5'-phosphate. Orotidine 5'-phosphate + Diphosphate <=> Orotate + 5-Phospho-alpha-D-ribose 1-diphosphate (R01870, EC 2.4.2.10). Catalysed by orotate phosphoribosyltransferase: pyrE (KUF55_00845).
Step 6: Orotidine 5'-phosphate => UMP. Orotidine 5'-phosphate <=> UMP + CO2 (R00965, EC 4.1.1.23). Catalysed by orotidine-5'-phosphate decarboxylase: pyrF (KUF55_08470).

## Further reactions
- 3-Ureidopropionate => beta-Alanine. 3-Ureidopropionate + H2O <=> beta-Alanine + CO2 + Ammonia (R00905, EC 3.5.1.6). Catalysed by beta-ureidopropionase / N-carbamoyl-L-amino-acid hydrolase: KUF55_04480, KUF55_14685, KUF55_16705.
- (R)-3-Ureidoisobutyrate => (R)-3-Amino-2-methylpropanoate. (R)-3-Ureidoisobutyrate + H2O <=> (R)-3-Amino-2-methylpropanoate + CO2 + Ammonia (R04666, EC 3.5.1.6). Catalysed by beta-ureidopropionase / N-carbamoyl-L-amino-acid hydrolase: KUF55_04480, KUF55_14685, KUF55_16705.
- 3-Oxopropanoate => 3-Hydroxypropanoate. 3-Hydroxypropanoate + NADP+ <=> 3-Oxopropanoate + NADPH + H+ (R09289, EC 1.1.1.-). Catalysed by 3-hydroxypropanoate dehydrogenase: KUF55_01560.
- Uracil => UMP. UMP + Diphosphate <=> Uracil + 5-Phospho-alpha-D-ribose 1-diphosphate (R00966, EC 2.4.2.9). Catalysed by uracil phosphoribosyltransferase: upp (KUF55_01810); pyrimidine operon attenuation protein / uracil phosphoribosyltransferase: pyrR (KUF55_08440).
- UMP => Uridine. UMP + H2O <=> Uridine + Orthophosphate (R00963, EC 3.1.3.5). Catalysed by 5'-nucleotidase: KUF55_00955.
- Uridine => Uracil. Uridine + H2O <=> Uracil + D-Ribose (R01080, EC 3.2.2.3). Catalysed by inosine/uridine nucleosidase: KUF55_02405.
- dUMP => dUDP. ATP + dUMP <=> ADP + dUDP (R02098, EC 2.7.4.9). Catalysed by dTMP kinase: KUF55_01425, tmk.
- dUMP => Deoxyuridine. dUMP + H2O <=> Deoxyuridine + Orthophosphate (R02102, EC 3.1.3.5). Catalysed by 5'-nucleotidase: KUF55_00955.
- Deoxyuridine => dUMP. ATP + Deoxyuridine <=> ADP + dUMP (R02099, EC 2.7.1.21). Catalysed by thymidine kinase: KUF55_01010.
- Deoxyuridine <=> Uracil. Deoxyuridine + Orthophosphate <=> Uracil + 2-Deoxy-D-ribose 1-phosphate (R02484, EC 2.4.2.4). Catalysed by thymidine phosphorylase: KUF55_03710.
- dTMP => Thymidine. dTMP + H2O <=> Thymidine + Orthophosphate (R01569, EC 3.1.3.5). Catalysed by 5'-nucleotidase: KUF55_00955.
- Thymidine => dTMP. ATP + Thymidine <=> ADP + dTMP (R01567, EC 2.7.1.21). Catalysed by thymidine kinase: KUF55_01010.
- Thymidine <=> Thymine + 2-Deoxy-D-ribose 1-phosphate. Thymidine + Orthophosphate <=> Thymine + 2-Deoxy-D-ribose 1-phosphate (R01570, EC 2.4.2.4). Catalysed by thymidine phosphorylase: KUF55_03710.
- dTTP => dTMP. dTTP + H2O <=> dTMP + Diphosphate (R11323, EC 3.6.1.-). Catalysed by nucleoside triphosphate pyrophosphatase: KUF55_04190.
- UTP => UMP. UTP + H2O <=> UMP + Diphosphate (R00662, EC 3.6.1.-). Catalysed by nucleoside triphosphate pyrophosphatase: KUF55_04190.
- CTP => CMP. CTP + H2O <=> CMP + Diphosphate (R00515, EC 3.6.1.-). Catalysed by nucleoside triphosphate pyrophosphatase: KUF55_04190.
- Cytosine => Uracil. Cytosine + H2O <=> Uracil + Ammonia (R00974, EC 3.5.4.1). Catalysed by cytosine/creatinine deaminase: KUF55_02965.
- CMP => Cytidine. CMP + H2O <=> Cytidine + Orthophosphate (R00511, EC 3.1.3.5). Catalysed by 5'-nucleotidase: KUF55_00955.
- CMP <=> CDP. ATP + CMP <=> ADP + CDP (R00512, EC 2.7.4.25). Catalysed by CMP/dCMP kinase: cmk (KUF55_06110).
- dCMP => Deoxycytidine. dCMP + H2O <=> Deoxycytidine + Orthophosphate (R01664, EC 3.1.3.5). Catalysed by 5'-nucleotidase: KUF55_00955.
- dCMP <=> dCDP. ATP + dCMP <=> ADP + dCDP (R01665, EC 2.7.4.25). Catalysed by CMP/dCMP kinase: cmk.
- 2'-Deoxy-5-hydroxymethylcytidine-5'-diphosphate => 2'-Deoxy-5-hydroxymethylcytidine-5'-triphosphate. 2'-Deoxy-5-hydroxymethylcytidine-5'-diphosphate + ATP <=> 2'-Deoxy-5-hydroxymethylcytidine-5'-triphosphate + ADP (R00139, EC 2.7.4.6). Catalysed by nucleoside-diphosphate kinase: ndk.
- Deoxycytidine => Deoxyuridine. Deoxycytidine + H2O <=> Deoxyuridine + Ammonia (R02485, EC 3.5.4.5). Catalysed by cytidine deaminase: KUF55_03705, KUF55_14105.
- dCTP => dUTP. dCTP + H2O <=> dUTP + Ammonia (R02325, EC 3.5.4.13). Catalysed by dCTP deaminase: dcd (KUF55_13650).
- Cytidine => Uridine. Cytidine + H2O <=> Uridine + Ammonia (R01878, EC 3.5.4.5). Catalysed by cytidine deaminase: KUF55_03705, KUF55_14105.
- 5-Methylcytosine => Thymine. 5-Methylcytosine + H2O <=> Thymine + Ammonia (R01411, EC 3.5.4.1). Catalysed by cytosine/creatinine deaminase: KUF55_02965.

## Modules complete in this genome
- Pyrimidine ribonucleotide biosynthesis, UMP => UDP/UTP,CDP/CTP (M00052)
- Deoxyribonucleotide biosynthesis, ADP/GDP/CDP/UDP => dATP/dGTP/dCTP/dUTP (M00053)
- Pyrimidine deoxyribonucleotide biosynthesis, UDP => dTTP (M00938)
